Fatty acid beta-oxidation in Niastella populi

Class: Lipid metabolism. Proteins placed by automatic annotation (unreviewed entries).

Member: 3-hydroxyacyl-CoA dehydrogenase (EC 1.1.1.35). Genes: A4R26_07010 (A0A1V9F5Q1)
  a (3S)-3-hydroxyacyl-CoA + NAD(+) = a 3-oxoacyl-CoA + NADH + H(+) [RHEA:22432]
